Phosphatidylethanolamine biosynthesis in Blastomyces parvus

Class: Phospholipid metabolism. Proteins placed by automatic annotation (unreviewed entries).

Sub-pathway: phosphatidylethanolamine from CDP-diacylglycerol
Step 1 of 2: CDP-diacylglycerol--serine O-phosphatidyltransferase (EC 2.7.8.8). Genes: GX51_03184 (A0A2B7X7P5)
  a CDP-1,2-diacyl-sn-glycerol + L-serine = a 1,2-diacyl-sn-glycero-3-phospho-L-serine + CMP + H(+) [RHEA:16913]
Step 2 of 2: phosphatidylserine decarboxylase (EC 4.1.1.65). Genes: PSD1 (GX51_04431, A0A2B7X1Q9), PSD2 (GX51_00540, A0A2B7XKH9)
  a 1,2-diacyl-sn-glycero-3-phospho-L-serine + H(+) = a 1,2-diacyl-sn-glycero-3-phosphoethanolamine + CO2 [RHEA:20828]

Not placed at a step:
Other members. Genes: GX51_06873 (A0A2B7WP84)
